Glycosylphosphatidylinositol(GPI)-anchor biosynthesis in Arabidopsis lyrata subsp. lyrata
Subsystem of Path2Models BMID000000141464, a genome-scale metabolic model of Arabidopsis lyrata subsp. lyrata. It holds 8 reactions and 15 genes.
The model assigns no subsystems; reactions are grouped by the KEGG pathway of their KEGG reaction, so a group may be only a fragment of its pathway. Arrows are two-way because the pipeline did not curate directions.

1. R05916_c, EC 2.4.1.198
   UDP + MNXM9315 <=> UDP-N-acetyl-alpha-D-glucosamine(2-) + a 1-phosphatidyl-1D-myo-inositol  (intracellular)
   Genes: LOC9323601 [ARALYDRAFT_316373] or LOC9314204 [ARALYDRAFT_324227] or LOC9324157 [ARALYDRAFT_675253] or LOC9305153 [ARALYDRAFT_491093] or LOC9315595 [ARALYDRAFT_482462] or LOC9311779 [ARALYDRAFT_323188]
   KEGG R05916

2. MNXR16366_i, EC 3.5.1.89
   H2O + MNXM9315 <=> acetate + MNXM7902  (intracellular)
   Genes: LOC9314258 [ARALYDRAFT_486264]
   KEGG R05917

3. R05918_c, EC 2.3.-.-
   CoA + MNXM9282 <=> MNXM7902 + palmitoyl-CoA  (intracellular)
   Genes: LOC9304103 [ARALYDRAFT_354960]
   KEGG R05918

4. MNXR59966_i, EC 2.7.-.-
   sn-glycero-3-phosphoethanolamine zwitterion + MNXM9331 <=> MNXM13363 + 1,2-diacyl-sn-glycerol  (intracellular)
   Genes: LOC9314689 [ARALYDRAFT_481113]
   KEGG R05924

5. MNXR60657_i
   sn-glycero-3-phosphoethanolamine zwitterion + MNXM7903 <=> MNXM13348 + 1,2-diacyl-sn-glycerol  (intracellular)
   Genes: LOC9328956 [ARALYDRAFT_679344] or LOC9307826 [ARALYDRAFT_909717]
   KEGG R08107

6. R05919_c
   Dolichyl phosphate + MNXM9293 <=> Dolichyl phosphate D-mannose + MNXM9282  (intracellular)
   Genes: LOC9299463 [ARALYDRAFT_683310] or LOC9310117 [ARALYDRAFT_910198]
   KEGG R05919

7. R05922_c, EC 2.4.1.-
   Dolichyl phosphate D-mannose + MNXM9301 <=> MNXM7903 + Dolichyl phosphate  (intracellular)
   Genes: LOC9309762 [ARALYDRAFT_661320]
   KEGG R05922

8. MNXR36237_i, EC 2.4.1.-
   Dolichyl phosphate + MNXM9301 <=> Dolichyl phosphate D-mannose + MNXM9300  (intracellular)
   Genes: LOC9325965 [ARALYDRAFT_471336]
   KEGG R05921

Genes: LOC9323601, LOC9314204, LOC9324157, LOC9305153, LOC9315595, LOC9311779, LOC9299463, LOC9310117, LOC9328956, LOC9307826, LOC9314258, LOC9309762, LOC9304103, LOC9325965, LOC9314689